MapMan bin: Solute transport > primary active transport > V-type ATPase complex > assembly factor (VMA21)
Species: Salvia bowleyana
Database: MapMan bin assignment (PLAZA 5.0)
Identifier: 24.1.1.3
Parent bin: Solute transport > primary active transport > V-type ATPase complex

Genes assigned to this bin (3):
- SalBow7G2991
- SalBow1G3231
- SalBow6G1192
